Ubiquinone biosynthesis in Thyridium curvatum

Class: Cofactor biosynthesis. Proteins placed by automatic annotation (unreviewed entries).

Member: 2-methoxy-6-polyprenyl-1,4-benzoquinol methylase (EC 2.1.1.201). Genes: COQ5 (E0L32_011489, A0A507BPV7)
  a 2-methoxy-6-(all-trans-polyprenyl)benzene-1,4-diol + S-adenosyl-L-methionine = a 5-methoxy-2-methyl-3-(all-trans-polyprenyl)benzene-1,4-diol + S-adenosyl-L-homocysteine + H(+) [RHEA:28286]
Member: 3-demethylubiquinol 3-O-methyltransferase (EC 2.1.1.64); polyprenyldihydroxybenzoate methyltransferase (EC 2.1.1.114). Genes: COQ3 (E0L32_001418, A0A507AZE2)
  a 3-demethylubiquinol + S-adenosyl-L-methionine = a ubiquinol + S-adenosyl-L-homocysteine + H(+) [RHEA:44380]
  a 3-demethylubiquinone + S-adenosyl-L-methionine = a ubiquinone + S-adenosyl-L-homocysteine [RHEA:81215]
  a 3,4-dihydroxy-5-(all-trans-polyprenyl)benzoate + S-adenosyl-L-methionine = a 4-hydroxy-3-methoxy-5-(all-trans-polyprenyl)benzoate + S-adenosyl-L-homocysteine + H(+) [RHEA:44452]
Member: 4-hydroxybenzoate polyprenyltransferase (EC 2.5.1.39). Genes: E0L32_010477 (A0A507AUA4)
  an all-trans-polyprenyl diphosphate + 4-hydroxybenzoate = a 4-hydroxy-3-(all-trans-polyprenyl)benzoate + diphosphate [RHEA:44504]
Member: 3-demethoxyubiquinol 3-hydroxylase (EC 1.14.99.60). Genes: COQ7 (E0L32_007122, A0A507AZK3)
  a 5-methoxy-2-methyl-3-(all-trans-polyprenyl)benzene-1,4-diol + AH2 + O2 = a 3-demethylubiquinol + A + H2O [RHEA:50908]
Member: 4-hydroxy-3-methoxy-5-polyprenylbenzoate decarboxylase (EC 4.1.1.130). Genes: COQ4 (E0L32_005661, A0A507BA71)
  a 4-hydroxy-3-methoxy-5-(all-trans-polyprenyl)benzoate + H(+) = a 2-methoxy-6-(all-trans-polyprenyl)phenol + CO2 [RHEA:81179]
Member: 4-hydroxy-3-polyprenylbenzoate 5-hydroxylase (EC 1.14.15.45); 2-methoxy-6-polyprenylphenol 4-hydroxylase (EC 1.14.15.46). Genes: COQ6 (E0L32_003735, A0A507BHH1)
  a 4-hydroxy-3-(all-trans-polyprenyl)benzoate + 2 reduced [2Fe-2S]-[ferredoxin] + O2 + 2 H(+) = a 3,4-dihydroxy-5-(all-trans-polyprenyl)benzoate + 2 oxidized [2Fe-2S]-[ferredoxin] + H2O [RHEA:81195]
  a 2-methoxy-6-(all-trans-polyprenyl)phenol + 2 reduced [2Fe-2S]-[ferredoxin] + O2 + 2 H(+) = a 2-methoxy-6-(all-trans-polyprenyl)benzene-1,4-diol + 2 oxidized [2Fe-2S]-[ferredoxin] + H2O [RHEA:81183]
Other members. Genes: E0L32_009210 (A0A507AX95)
